Organism: Rattus norvegicus (translated from human by orthology)
Evidence: text mining, prediction, high-throughput screens or automatic expansion of pathway diagrams; not curated as such by hand

Text-mined or predicted regulation:
A6HB98 induces transcription of [this gene product] [ExTRI; PMID 22761424]
Hnf1b (Hepatocyte nuclear factor 1-beta) induces transcription of [this gene product] [ExTRI; PMID 9671480]
Hsf1 induces transcription of [this gene product] [ExTRI; PMID 24165036]
Myc (Myc proto-oncogene protein) induces transcription of [this gene product] [ExTRI, RegNetwork, TRED, DoRothEA confidence D; PMID 21693596]
Transcription factors without a cited paper, each regulates transcription of [this gene product]: A6JL80, A6KIC0, Tgif2 [ReMap, DoRothEA confidence D]; Taf1 [ENCODE-proximal]

Target: Abcb6
Identifier: O70595
Protein name: ATP-binding cassette sub-family B member 6